Organism: Mus musculus (translated from human by orthology)

Regulation collected from pathway and interaction resources:
1. Camk2a (Calcium/calmodulin-dependent protein kinase type II subunit alpha) acts on [this gene product] [HPRD, PhosphoSite, iPTMnet, phosphoELM; PMID 10988285, 12692124, 2544595, 11854448, 15528241, 15728587, 16690701, 18708665, 20056922, 34320358]
2. Prkaca (cAMP-dependent protein kinase catalytic subunit alpha) activates (majority of sources) or inhibits [this gene product] [HPRD, HPRD-phos, KEGG, PhosphoPoint, PhosphoSite, Reactome, SIGNOR, Wang, iPTMnet, phosphoELM; PMID 3759968, 9468536, 10988285, 12692124, 2544595, 12134142, 33897445]
3. Akt1 (RAC-alpha serine/threonine-protein kinase) inhibits [this gene product] [REACH, SIGNOR, iPTMnet; PMID 19696029, 25651173, 25923014]
4. Camk1 (Calcium/calmodulin-dependent protein kinase type 1) acts on [this gene product] [PhosphoPoint, PhosphoSite; PMID 3759968, 9468536]
5. Dmpk (Myotonin-protein kinase) activates [this gene product] [HPRD, PhosphoPoint, Reactome, SIGNOR, SPIKE, Wang, dbPTM, iPTMnet; PMID 15598648, 17145710]
6. Ppp1r3a (Protein phosphatase 1 regulatory subunit 3A) acts on [this gene product] [HPRD, REACH; PMID 9845327, 31185731]
7. Prkg1 (cGMP-dependent protein kinase 1) activates (majority of sources) or inhibits [this gene product] [KEGG, REACH, SIGNOR, Sparser, Wang; PMID 22199120, 33055420]
8. Camk4 acts on [this gene product] [phosphoELM; PMID 9468536]
9. Signalling regulators without a cited paper, each acts on [this gene product]: Camk2b [iPTMnet]
10. Signalling regulators without a cited paper, each activates [this gene product]: Ppp1ca [KEGG]
11. Signalling regulators without a cited paper, each inhibits [this gene product]: Prkacb, Prkg2 [Wang]; Prkx [HPRD, PhosphoSite, Wang, phosphoELM]
12. Atf3 (Cyclic AMP-dependent transcription factor ATF-3) represses transcription of [this gene product] [ExTRI, NTNU.Curated; PMID 15231818]
13. Foxp3 (Forkhead box protein P3) regulates transcription of [this gene product] [HTRIdb; PMID 20554955]
14. Transcription factors without a cited paper, each regulates transcription of [this gene product]: Thrb [ARACNe-GTEx, KEGG, DoRothEA confidence D]
15. Phosphorylation at Ser16 by Prkaca [HPRD, KEA, PhosphoSite, Reactome, SIGNOR, phosphoELM; PMID 3759968, 9468536, 10988285, 2544595]; Prkg1 [REACH, SIGNOR, Sparser; PMID 22199120, 33055420]; Akt1 [PhosphoSite, REACH; PMID 25651173, 25923014]; Camk2a [KEA, PhosphoSite; PMID 10988285, 2544595]; Dmpk [Reactome, dbPTM; PMID 15598648]; Prkx [HPRD, PhosphoSite, phosphoELM]
16. Phosphorylation at Thr17 by Prkaca [KEA, PhosphoSite; PMID 10988285, 12692124, 2544595]; Akt1 [REACH, SIGNOR; PMID 19696029, 25651173, 25923014]; Camk2a [HPRD, KEA, PhosphoSite, phosphoELM; PMID 10988285, 12692124, 2544595]; Camk1 [KEA; PMID 3759968, 9468536]; Camk4 [KEA; PMID 9468536]; Camk2d [PhosphoSite]; Camk2d [PhosphoSite]
17. Binding partners, no direction known: Bcl2l13 [HINT, HuRI, IntAct; PMID 25910212, 32296183]; Ddx25 [KEGG]; Eda [HINT, HuRI, IntAct; PMID 25910212, 24722188, 25416956, 31515488, 32296183]; Ldlrad1 [HuRI, IntAct; PMID 24722188, 32296183]; [this gene product] [HINT, HPRD; PMID 16043693, 16897780]; S100a1 [HPRD, SPIKE; PMID 12804600, 16189514]; Thra [KEGG]

Target: Pln
Identifier: P61014
Protein name: Phospholamban